Polyketide sugar unit biosynthesis - Pseudomonas kermanshahensis
KEGG pathway pkm00523
Organism: Pseudomonas kermanshahensis (Prokaryotes > Bacteria > other Gammaproteobacteria > Pseudomonas)
Derived from the reference map by orthology, which does not show that the pathway is active here.
Only part of this genome's gene assignments is listed here.
Class: Metabolism > Metabolism of terpenoids and polyketides

[dTDP-L-Rha biosynthesis, Glc-1P => dTDP-L-Rha (module M00793, complete in this genome)]
(1) D-Glucose 1-phosphate => dTDP-glucose. dTTP + D-Glucose 1-phosphate <=> Diphosphate + dTDP-glucose (R02328, EC 2.7.7.24). Catalysed by glucose-1-phosphate thymidylyltransferase: rfbA (PZ739_01310).
(2) dTDP-glucose => dTDP-4-oxo-6-deoxy-D-glucose. dTDP-glucose <=> dTDP-4-oxo-6-deoxy-D-glucose + H2O (R06513, EC 4.2.1.46). Catalysed by dTDP-glucose 4,6-dehydratase: rfbB (PZ739_01315).
(3) dTDP-4-oxo-6-deoxy-D-glucose <=> dTDP-4-dehydro-beta-L-rhamnose (R06514, EC 5.1.3.13). Catalysed by dTDP-4-dehydrorhamnose 3,5-epimerase: rfbC (PZ739_01305).
(4) dTDP-4-dehydro-beta-L-rhamnose => dTDP-L-rhamnose. dTDP-L-rhamnose + NADP+ <=> dTDP-4-dehydro-beta-L-rhamnose + NADPH + H+ (R02777, EC 1.1.1.133). Catalysed by dTDP-4-dehydrorhamnose reductase: PZ739_02620, PZ739_06795.

[Modules complete in this genome]
- dTDP-L-Rha biosynthesis, Glc-1P => dTDP-L-Rha (M00793)
